Organism: Dianthus caryophyllus
Source: CarnationCyc enzyme list, placed on PMN pathways by enzyme name (computationally predicted pathway/genome database)

Reactions in order:
1. 2'-deoxyadenosine + ATP => H+ + dAMP + ADP (EC 2.7.1.74, 2.7.1.76, 2.7.1.145)
   enzyme: 2'-deoxyadenosine kinase, encoded by DCA54587, DCA45256, DCA5323, DCA3407
2. ATP + dAMP => ADP + dADP (EC 2.7.4.13, 2.7.4.11)
   no enzyme is linked to this step in the database
3. ATP + dADP => ADP + dATP (EC 2.7.4.6)
   no enzyme is linked to this step in the database
4. 2'-deoxyguanosine + ATP => H+ + dGMP + ADP (EC 2.7.1.74, 2.7.1.113, 2.7.1.145)
   enzyme: 2'-deoxyguanosine kinase, encoded by DCA54587, DCA45256, DCA5323, DCA3407
5. ATP + dGMP <=> ADP + dGDP (EC 2.7.4.13, 2.7.4.12)
   no enzyme is linked to this step in the database
6. ATP + dGDP => ADP + dGTP (EC 2.7.4.6)
   no enzyme is linked to this step in the database

Genes (4): DCA54587, DCA45256, DCA5323, DCA3407

This is the pathway purine deoxyribonucleosides salvage

Identifier: PWY-7224
Pathway class: Metabolic Clusters; Purine Nucleotide Salvage
Evidence in the reference record: experimental

Summary (from the reference record of this pathway):
General Background Deoxyribonucleotides are synthesised de novo at the diphosphate level through reduction of the 2’-hydroxyl group of the corresponding ribonucleotides (see adenosine deoxyribonucleotides de novo biosynthesis II and guanosine deoxyribonucleotides de novo biosynthesis II). This reduction is mediated by the key enzyme ribonucleoside-diphosphate reductase. The de novo synthesis of ribonucleotides is very expensive, and organisms have adapted to salvage potential precursors from their environment. Since nucleotides can not be imported into the cell due to the negative charge of the phosphate groups, salvage is limited to free bases and nucleosides. Salvage is very important for many types of organisms and cells. It has been shown that in quiescent or terminally differentiated mammalian cells, resting in the G0 phase, ribonucleotide reductase is not produced due to a block during transcription and the cells rely on salvage for deoxyribonucleotides for DNA repair [PMID 3044582, 1696835]. Similarly, the salvage pathway is the sole provider of deoxyribonucleotides to be used in DNA repair or mitochondrial DNA replication in G1 cells. The deoxyribonucleosides enter through the cell membrane by facilitated diffusion via a low affinity, high capacity, non-concentrative nucleoside carrier protein with a wide specificity, possessed by almost all animal cells [PMID 3048401]. The next step in the salvage pathway is the phosphorylation of the nucleosides to monophosphates. Once phosphorylation occurs, the nucleotides are trapped intracellularly due to their negative charge. About This Pathway The salvage of purine deoxynucleosides to deoxynucleotides is common, but not universal. For example, the yeast Saccharomyces cerevisiae does not have the enzymes that phosphorylate purine deoxynucleosides to deoxynucleoside monophopsphates, and thus is not able to utilize this salvage pathway. Mammalian cells contain four principal nucleoside kinase salvage enzymes, namely deoxycytidine kinase (DCK, EC 2.7.1.74), thymidine kinases 1 and 2 (TK1 and TK2, EC 2.7.1.21), and deoxyguanosine kinase (DGUOK, EC 2.7.1.113). In addition, adenosine kinase (ADK, EC 2.7.1.20) should also be considered a deoxyribonucleoside salvage enzyme, because it is can phosphorylate 2'-deoxyadenosine, although with much lower efficiency that the other enzymes [PMID 7494863]. The phosphorylation of purine deoxyribonucleosides in mammalian cells is mediated predominantly by two of these enzymes, the cytosolic deoxycytidine kinase (DCK) and the mitochondrial deoxyguanosine kinase (DGUOK). The mitochondrial deoxyguanosine kinase is responsible for phosphorylation of purine deoxyribonucleosides in the mitochondrial matrix. It phosphorylate 2'-deoxyguanosine and 2'-deoxyinosine with high affinity (Km < 25 μM) and 2'-deoxyadenosine with lower affinity (Km > 60 μM) [PMID 6295492]. Despite of its name, deoxycytidine kinase catalyzes the phosphorylation of not only 2'-deoxycytidine but also 2'-deoxyadenosine and 2'-deoxyguanosine [PMID 3030413, 7494863]. The enzyme can utilize either ATP or UTP as phosphoryl donors, and based on comparison of in vitro kinetic data of cytarabine phosphorylation by both compounds it has been suggested that UTP is the in vivo relevant donor [PMID 2021937, 1406603]. While there do not appear to exist dedicated enzymes that catalyze the phosphorylation of deoxyribonucleoside 5'-monophosphates to the diphosphate form, the enzymes that catalyze the phosphorylation of ribonucleoside monophosphates, namely adenylate kinase (EC 2.7.4.3) and guanylate kinase (EC 2.7.4.8), appear to also catalyze the reaction with the deoxynucleotides in all species studied so far [PMID 11008000]. Once the diphosphate forms are generated, they are phosphorylated to the triphosphate forms by the broad-substrate range nucleoside-diphosphate kinase (EC 2.7.4.6) [PMID 1659321, 12009894].
